Fruitfly-GEM: Starch and sucrose metabolism
Organism: Drosophila melanogaster
33 reactions and 17 genes.

- glycogenin G4G7 + 8 H2O -> 8 glucose + Glycogen, Structure 4 (Glycogenin-1,6-{2[1,4-Glc], [1,4-Glc]}) in the extracellular. Alpha-Amylase, Extracellular (Glygn2 -> Glygn4) (EC 3.2.1.1), encoded by CD98hc or Amy-d or Amy-p or Amyrel.
- H2O + trehalose -> 2 glucose in the cytosol. Alpha, Alpha-Trehalase (EC 3.2.1.28), encoded by Treh or CG16965.
- H2O + 2 NAD+ + UDP-glucose -> 3 H+ + 2 NADH + UDP-glucuronate in the cytosol. UDP-glucose:NAD+ 6-oxidoreductase (EC 1.1.1.22), encoded by sgl. PMID 9737970, 9850599.
- H2O + trehalose -> 2 glucose in the extracellular. alpha,alpha-trehalose glucohydrolase (EC 3.2.1.28), encoded by Treh. PMID 5125320, 8222277, 8773341, 9427547.
- H2O + maltodecaose -> fructose + maltononaose in the cytosol. alpha-amylase (maltodecaose) (EC 3.2.1.1), encoded by CG16756 or Amy-d or Amy-p or Amyrel.
- 2 H2O + maltononaose -> 2 fructose + maltoheptaose in the cytosol. alpha-amylase (maltononaose) (EC 3.2.1.1), encoded by CG16756 or Amy-d or Amy-p or Amyrel.
- H2O + maltoheptaose -> fructose + maltohexaose in the cytosol. alpha-amylase (maltoheptaose) (EC 3.2.1.1), encoded by CG16756 or Amy-d or Amy-p or Amyrel.
- H2O + maltohexaose -> fructose + maltopentaose in the cytosol. alpha-amylase (maltohexaose) (EC 3.2.1.1), encoded by CG16756 or Amy-d or Amy-p or Amyrel.
- H2O + maltopentaose -> fructose + maltotetraose in the cytosol. alpha-amylase (maltopentaose) (EC 3.2.1.1), encoded by CG16756 or Amy-d or Amy-p or Amyrel.
- H2O + maltotetraose -> fructose + maltotriose in the cytosol. alpha-amylase (maltotetraose) (EC 3.2.1.1), encoded by CG16756 or Amy-d or Amy-p or Amyrel.
- H2O + maltotriose -> fructose + maltose in the cytosol. alpha-amylase (maltotriose) (EC 3.2.1.1), encoded by CG16756 or Amy-d or Amy-p or Amyrel.
- H2O + maltose -> 2 fructose in the cytosol. alpha-amylase (maltose) (EC 3.2.1.1), encoded by CG16756 or Amy-d or Amy-p or Amyrel.
- H2O + maltose -> 2 glucose in the cytosol. maltose glucohydrolase (EC 3.2.1.20), encoded by GCS2α.
- H2O + maltotriose -> glucose + maltose in the cytosol. alpha-glucosidase (maltotriose) (EC 3.2.1.20), encoded by GCS2α.
- H2O + maltodecaose -> glucose + maltononaose in the extracellular. alpha-amylase (maltodecaose) (EC 3.2.1.1), encoded by CG16756 or Amy-d or Amy-p or Amyrel.
- 2 H2O + maltononaose -> 2 glucose + maltoheptaose in the extracellular. alpha-amylase (maltononaose) (EC 3.2.1.1), encoded by CG16756 or Amy-d or Amy-p or Amyrel.
- H2O + maltoheptaose -> glucose + maltohexaose in the extracellular. alpha-amylase (maltoheptaose) (EC 3.2.1.1), encoded by CG16756 or Amy-d or Amy-p or Amyrel.
- H2O + maltohexaose -> glucose + maltopentaose in the extracellular. alpha-amylase (maltohexaose) (EC 3.2.1.1), encoded by CG16756 or Amy-d or Amy-p or Amyrel.
- H2O + maltopentaose -> glucose + maltotetraose in the extracellular. alpha-amylase (maltopentaose) (EC 3.2.1.1), encoded by CG16756 or Amy-d or Amy-p or Amyrel.
- H2O + maltotetraose -> glucose + maltotriose in the extracellular. alpha-amylase (maltotetraose) (EC 3.2.1.1), encoded by CG16756 or Amy-d or Amy-p or Amyrel.
- H2O + maltotriose -> glucose + maltose in the extracellular. alpha-amylase (maltotriose) (EC 3.2.1.1), encoded by CG16756 or Amy-d or Amy-p or Amyrel.
- H2O + maltose -> 2 glucose in the extracellular. maltose glucohydrolase (EC 3.2.1.20), encoded by GCS2α. PMID 1885588, 2141837, 3128290, 6362728, 7358666.
- UDP-glucose -> H+ + UDP + glycogen in the cytosol. glycogen(starch) synthase (UDP-glucose) (EC 2.4.1.11), encoded by Glys or Gbs-70E.
- UDP-glucose + alpha-D-glucose 6-phosphate -> H+ + UDP + alpha-alpha-trehalose-6-phosphate in the cytosol. MAR15052 (EC 2.4.1.15), encoded by Tps1.
- glycogenin G4G4 + H2O -> glucose + glycogenin G7 in the cytosol. Glycogen Debranching Enzyme (EC 3.2.1.33), encoded by CG9485. PMID 1374391.
- glycogenin G7 + 7 Pi -> 7 glucose-1-phosphate + glycogenin in the cytosol. glycogen phosphorylase (glycogenin G7) (EC 2.4.1.1), encoded by Glyp. PMID 12133002, 4475632, 5810070.
- 1,3-bisphospho-D-glycerate + glucose-1-phosphate -> 3-phospho-D-glycerate + glucose-1,6-bisphosphate in the cytosol. 3-phospho-D-glyceroyl-phosphate:alpha-D-glucose-1-phosphate 6-phosphotransferase (EC 2.7.1.106), encoded by Pgm2a.
- glycogenin + 8 UDP-glucose -> glycogenin G8 + 8 H+ + 8 UDP in the cytosol. UDP-alpha-D-glucose:glycogenin alpha-D-glucosyltransferase (EC 2.4.1.186), encoded by Gyg. PMID 12133002, 4475632, 5810070.
- glycogenin G8 + 3 UDP-glucose -> glycogenin G11 + 3 H+ + 3 UDP in the cytosol. glycogen(starch) synthase (glycogenin G8) (EC 2.4.1.11), encoded by Gyg or Glys. PMID 12133002, 4475632, 5810070.
- glycogenin G11 -> glycogenin G4G7 in the cytosol. 1,4-alpha-glucan branching enzyme (glycogenin G11) (EC 2.4.1.18), encoded by AGBE. PMID 12133002, 4475632, 5810070.
- glycogenin G4G7 + 3 Pi -> 3 glucose-1-phosphate + glycogenin G4G4 in the cytosol. glycogen phosphorylase (glycogenin G4G7) (EC 2.4.1.1), encoded by Glyp. PMID 12133002, 4475632, 5810070.
- glycogenin G4G4 -> glycogenin G7G1 in the cytosol. amylo-alpha-1, 6-glucosidase, 4-alpha-glucanotransferase (glycogenin G4G4) (EC 2.4.1.25), encoded by CG9485. PMID 12133002, 4475632, 5810070.
- glycogenin G7G1 + H2O -> glucose + glycogenin G7 in the cytosol. amylo-alpha-1, 6-glucosidase, 4-alpha-glucanotransferase (glycogenin G7G1) (EC 3.2.1.33), encoded by CG9485. PMID 12133002, 4475632, 5810070.